EMBL GEMs Parvibaculum lavamentivorans DS 1: Central Metabolism
Organism: Parvibaculum lavamentivorans DS 1
3 reactions and 3 genes.
The model file names no subsystems; reactions are grouped by the subsystem or pathway that their identifiers have in BiGG, VMH, KEGG or MetaCyc, so a group may be only a fragment of its pathway.

1. Glycerol-3-phosphate dehydrogenase (FAD), EC 1.1.99.5
   FAD + Glycerol 3-phosphate => Dihydroxyacetone phosphate + FADH2  (cytosol)
   Genes: WP_012110581.1

2. 3-oxoacid CoA-transferase (Succinyl-CoA: acetoacetate), EC 2.8.3.5
   Acetoacetate + Succinyl-CoA => Acetoacetyl-CoA + Succinate  (cytosol)
   Genes: WP_011995087.1

3. Pyruvate,phosphate dikinase., EC 2.7.9.1
   ATP + Phosphate + Pyruvate => AMP + H+ + Phosphoenolpyruvate + Diphosphate  (cytosol)
   Genes: WP_049767699.1

Genes: WP_012110581.1, WP_011995087.1, WP_049767699.1